# Quorum sensing - Limosilactobacillus reuteri SD2112
KEGG pathway lru02024
Organism: Limosilactobacillus reuteri SD2112 (Prokaryotes > Bacteria > Bacilli > Limosilactobacillus)
Derived from the reference map by orthology, which does not show that the pathway is active here.
Class: Cellular Processes > Cellular community - prokaryotes

Quorum sensing (QS) is a regulatory system that allows bacteria to share information about cell density and adjust gene expression accordingly. All QS bacteria produce and release chemical signal molecules called autoinducers (AIs) that increase in concentration as a function of cell density. The most commonly studied AIs belong to one of the following three categories: acylated homoserine lactones, also referred to as AI-1, used by Gram-negative bacteria; peptide signals, used by Gram-positive bacteria; and AI-2, used by both Gram-negative and Gram-positive bacteria. QS can be divided into at least 4 steps: production of AIs by the bacterial cell; release of AIs, either actively or passively, into the surrounding environment; recognition of AIs by specific receptors; and leading to changes in gene regulation once they exceed a threshold concentration. The processes controlled by QS include virulence, competence, conjugation, antibiotic production, motility, sporulation, and biofilm formation.

## Interactions and regulation (reference wiring, genes placed by orthology)
* Key: -> activation, -| inhibition, => induced expression, =| repressed expression, --- binding, -+- dissociation, ..> indirect effect, -/- lost interaction, ... state change.
* luxS is linked to R-THMF (relation type not given)

## Genes
* luxS (HMPREF0538_20734): S-ribosylhomocysteinase LuxS [K07173; EC 4.4.1.21]
* HMPREF0538_20236: membrane protein insertase, YidC/Oxa1 family [K03217]
* HMPREF0538_21149: OxaA-like protein [K03217]
* secE (HMPREF0538_21511): preprotein translocase, SecE subunit [K03073]
* secG (HMPREF0538_21612): preprotein translocase, SecG subunit [K03075]
* secY (HMPREF0538_20570): preprotein translocase, SecY subunit [K03076]
* yajC (HMPREF0538_21758): preprotein translocase, YajC subunit [K03210]
* secA (HMPREF0538_21575): preprotein translocase, SecA subunit [K03070; EC 7.4.2.8]
* ftsY (HMPREF0538_20162): signal recognition particle-docking protein FtsY [K03110]
* ffh (HMPREF0538_20160): signal recognition particle protein [K03106; EC 3.6.5.4]
